L-arabinose degradation via L-ribulose in Celerinatantimonas diazotrophica

Class: Carbohydrate degradation. Proteins placed by automatic annotation (unreviewed entries).

Sub-pathway: D-xylulose 5-phosphate from L-arabinose (bacterial route)
Step 1 of 3: L-arabinose isomerase (EC 5.3.1.4). Genes: araA (EV690_0895, A0A4V2PRG6)
  beta-L-arabinopyranose = L-ribulose [RHEA:14821]
Step 2 of 3: ribulokinase (EC 2.7.1.16). Genes: araB (EV690_0893, A0A4R1K6S3)
  L-ribulose + ATP = L-ribulose 5-phosphate + ADP + H(+) [RHEA:22072]
  D-ribulose + ATP = D-ribulose 5-phosphate + ADP + H(+) [RHEA:17601]
